7-cyano-7-deazaguanine biosynthesis in Carboxydothermus islandicus

Class: Purine metabolism. Proteins placed by automatic annotation (unreviewed entries).

Member: 6-carboxytetrahydropterin synthase (EC 4.1.2.50). Genes: ciss_20540 (A0A1L8D4X2)
  7,8-dihydroneopterin 3'-triphosphate + H2O = 6-carboxy-5,6,7,8-tetrahydropterin + triphosphate + acetaldehyde + 2 H(+) [RHEA:27966]
Member: 7-carboxy-7-deazaguanine synthase (EC 4.3.99.3). Genes: queE (ciss_20570, A0A1L8D4T0)
  6-carboxy-5,6,7,8-tetrahydropterin + H(+) = 7-carboxy-7-carbaguanine + NH4(+) [RHEA:27974]
Member: 7-cyano-7-deazaguanine synthase (EC 6.3.4.20). Genes: queC (ciss_20550, A0A1L8D4M5)
  7-carboxy-7-carbaguanine + NH4(+) + 2 ATP = 7-cyano-7-carbaguanine + 2 AMP + 2 diphosphate + 2 H(+) [RHEA:27982]
